Toll and Imd signaling pathway - Otolemur garnettii (small-eared galago)
KEGG pathway oga04624
Organism: Otolemur garnettii (small-eared galago) (Eukaryotes > Animals > Mammals > Primates)
The steps and any description are KEGG's general ones. This genome's genes are matched to them by orthology.
Class: Organismal Systems > Immune system

[Interactions and regulation (reference wiring, genes placed by orthology)]
- IRAK4 binds MYD88 and IRAK1.
- IRAK1 phosphorylates NFKBIA.
- NFKBIA binds REL.
- BTRC/FBXW11 activates NFKBIA by ubiquitination.
- DUOX2/DUOX1 activates Hydrogen peroxide.
- MAP3K4 activates MAP2K3 by phosphorylation.
- MAP2K3 activates MAPK14 group (MAPK14, MAPK13, MAPK11, MAPK12) by phosphorylation.
- MAPK14 group activates ATF2 by phosphorylation.
- UBE2D1 group (UBE2D1, UBE2D3, UBE2D2, UBE2D4) binds UBE2V2 group (UBE2V2, UBE2V1, 100946771 [UBE2V], 100946881 [UBE2V], 100954956 [UBE2V], 100956330 [UBE2V], 100962361 [UBE2V]) and BIRC2/BIRC3/100951719 [BIRC2_3].
- UBE2V2 group binds UBE2N group (UBE2N, 100947716 [UBE2N], 105886982 [UBE2N], 111726789 [UBE2N]).
- BIRC2/BIRC3/100951719 [BIRC2_3] binds UBE2N group.
- BIRC2/BIRC3/100951719 [BIRC2_3] binds CASP8 (ubiquitination).
- CASP8 binds FADD.
- MAP3K7 activates MAP2K7 by phosphorylation.
- MAP3K7 binds TAB2.
- MAP2K7 activates MAPK9/MAPK10/MAPK8 by phosphorylation.
- IKBKB activates NFKB1 by phosphorylation.
- FAF1 inhibits NFKB1.

[Genes]
- PGLYRP2 (100940957): peptidoglycan recognition protein [K01446]
- PGLYRP4 (100950580): peptidoglycan recognition protein [K01446]
- PGLYRP3 (100959719): peptidoglycan recognition protein [K01446]
- PGLYRP1 (100966518): peptidoglycan recognition protein [K01446]
- FADD (100960309): FAS-associated death domain protein [K02373]
- NFKB1 (100951061): nuclear factor NF-kappa-B p105 subunit isoform X1 [K02580]
- BTRC (100942812): F-box/WD repeat-containing protein 1A [K03362]
- FBXW11 (100946977): F-box/WD repeat-containing protein 11 isoform X2 [K03362]
- CASP8 (100965468): caspase-8 isoform X1 [K04398; EC 3.4.22.61]
- TAB2 (100955970): TGF-beta-activated kinase 1 and MAP3K7-binding protein 2 [K04404]
- MAP3K7 (100962907): mitogen-activated protein kinase kinase kinase 7 isoform X1 [K04427; EC 2.7.11.25]
- MAP3K4 (100949460): mitogen-activated protein kinase kinase kinase 4 isoform X2 [K04428; EC 2.7.11.25]
- MAP2K7 (100966900): dual specificity mitogen-activated protein kinase kinase 7 isoform X4 [K04431; EC 2.7.12.2]
- MAP2K3 (100955929): dual specificity mitogen-activated protein kinase kinase 3 isoform X2 [K04432; EC 2.7.12.2]
- MAPK9 (100957169): mitogen-activated protein kinase 9 isoform X1 [K04440; EC 2.7.11.24]
- MAPK10 (100960275): mitogen-activated protein kinase 10 isoform X1 [K04440; EC 2.7.11.24]
- MAPK8 (100967053): mitogen-activated protein kinase 8 isoform X1 [K04440; EC 2.7.11.24]
- MAPK14 (100956269): mitogen-activated protein kinase 14 isoform X1 [K04441; EC 2.7.11.24]
- MAPK13 (100957118): mitogen-activated protein kinase 13 [K04441; EC 2.7.11.24]
- MAPK11 (100963993): mitogen-activated protein kinase 11 isoform X2 [K04441; EC 2.7.11.24]
- MAPK12 (100964304): mitogen-activated protein kinase 12 [K04441; EC 2.7.11.24]
- JUN (100965098): transcription factor AP-1 [K04448]
- ATF2 (100966891): cyclic AMP-dependent transcription factor ATF-2 [K04450]
- MYD88 (100948454): myeloid differentiation primary response protein MyD88 [K04729]
- IRAK1 (100951843): interleukin-1 receptor-associated kinase 1 [K04730; EC 2.7.11.1]
- IRAK4 (100956612): interleukin-1 receptor-associated kinase 4 isoform X1 [K04733; EC 2.7.11.1]
- NFKBIA (100947991): NF-kappa-B inhibitor alpha [K04734]
- UBE2D1 (100950162): ubiquitin-conjugating enzyme E2 D1 [K06689; EC 2.3.2.23]
- UBE2D3 (100951899): ubiquitin-conjugating enzyme E2 D3 [K06689; EC 2.3.2.23]
- UBE2D2 (100959697): ubiquitin-conjugating enzyme E2 D2 [K06689; EC 2.3.2.23]
- UBE2D4 (100964707): ubiquitin-conjugating enzyme E2 D4 isoform X4 [K06689; EC 2.3.2.23]
- IKBKB (100946157): inhibitor of nuclear factor kappa-B kinase subunit beta [K07209; EC 2.7.11.10]
- REL (100965384): c-Rel proto-oncogene protein [K09254]
- ANK2 (100956317): ankyrin-2 isoform X1 [K09255]
- UBE2N (100941513): ubiquitin-conjugating enzyme E2 N [K10580; EC 2.3.2.23]
- 100947716: LOW QUALITY PROTEIN: ubiquitin-conjugating enzyme E2 N-like [K10580; EC 2.3.2.23]
- 105886982: ubiquitin-conjugating enzyme E2 N-like [K10580; EC 2.3.2.23]
- 111726789: ubiquitin-conjugating enzyme E2 N-like [K10580; EC 2.3.2.23]
- UBE2V2 (100943732): ubiquitin-conjugating enzyme E2 variant 2 [K10704]
- 100946771: ubiquitin-conjugating enzyme E2 variant 1-like isoform X1 [K10704]
- 100946881: ubiquitin-conjugating enzyme E2 variant 1-like [K10704]
- UBE2V1 (100947236): ubiquitin-conjugating enzyme E2 variant 1 [K10704]
- 100954956: ubiquitin-conjugating enzyme E2 variant 1-like isoform X1 [K10704]
- 100956330: ubiquitin-conjugating enzyme E2 variant 1-like isoform X1 [K10704]
- 100962361: ubiquitin-conjugating enzyme E2 variant 1-like isoform X1 [K10704]
- DUOX2 (100944838): dual oxidase 2 [K13411; EC 1.6.3.1, 1.11.1.-]
- DUOX1 (100951355): dual oxidase 1 [K13411; EC 1.6.3.1, 1.11.1.-]
- BIRC2 (100950019): baculoviral IAP repeat-containing protein 2 [K16060]
- BIRC3 (100951387): baculoviral IAP repeat-containing protein 3 [K16060]
- 100951719: baculoviral IAP repeat-containing protein 2/3 [K16060]
- FAF1 (100947715): FAS-associated factor 1 [K20703]
